A KEGG organism pathway
Organism: Polynucleobacter antarcticus (Prokaryotes > Bacteria > Betaproteobacteria > Polynucleobacter)
Projected from a reference pathway through KEGG orthologs, so not all of it need apply to this organism.
Only part of this genome's gene assignments is listed here.

Genes:
* ligA (DCO16_07575): DNA ligase (NAD+) [K01972; EC 6.5.1.2]
* mfd (DCO16_05715): transcription-repair coupling factor (superfamily II helicase) [K03723; EC 5.6.2.4]

This pathway is Nucleotide excision repair - Polynucleobacter antarcticus.
KEGG pathway pani03420
Class: Genetic Information Processing > Replication and repair
